A KEGG organism pathway
Organism: Neisseria dentiae (Prokaryotes > Bacteria > Betaproteobacteria > Neisseria)
Derived from the reference map by orthology, which does not show that the pathway is active here.

Reactions:
* alpha-D-Glucose <=> alpha-D-Glucose 6-phosphate. ATP + alpha-D-Glucose <=> ADP + alpha-D-Glucose 6-phosphate (R01786, EC 2.7.1.2). Catalysed by glucokinase: H3L92_03685.
* D-Glucose 1-phosphate <=> UDP-glucose. UTP + D-Glucose 1-phosphate <=> Diphosphate + UDP-glucose (R00289, EC 2.7.7.9). Catalysed by UTP--glucose-1-phosphate uridylyltransferase: galU (H3L92_02050).
* D-Glucose 1-phosphate <=> alpha-D-Glucose 6-phosphate (R00959, EC 5.4.2.2). Catalysed by phosphomannomutase / phosphoglucomutase: H3L92_05210.

Name of this pathway: Galactose metabolism - Neisseria dentiae
KEGG pathway ndn00052
Class: Metabolism > Carbohydrate metabolism
